Peptidoglycan recycling in Paenibacillus nanensis

Class: Cell wall biogenesis. Proteins placed by automatic annotation (unreviewed entries).

Member: anhydro-N-acetylmuramic acid kinase (EC 2.7.1.170). Genes: anmK (D3P08_16890, A0A3A1URL7)
  1,6-anhydro-N-acetyl-beta-muramate + ATP + H2O = N-acetyl-D-muramate 6-phosphate + ADP + H(+) [RHEA:24952]
